A KEGG organism pathway
Organism: Candidatus Wolfebacteria bacterium GW2011_GWB1_47_1 (Prokaryotes > Bacteria > Bacteria incertae sedis > Bacteria candidate phyla)
Genes are placed on KEGG's reference pathway by orthology. The organism may not use every step.
Only part of this genome's gene assignments is listed here.

[Genes]
  ligA (UX70_C0001G0191): ligase protein [K01972; EC 6.5.1.2]
  UX70_C0001G0542: replicative DNA helicase, replicative DNA helicase [K02314; EC 5.6.2.3]
  dnaG (UX70_C0001G0824): primase, DNA primase protein [K02316; EC 2.7.7.101]
  UX70_C0001G0203: polymerase III subunit alpha, DNA polymerase III subunit alpha protein [K02337; EC 2.7.7.7]
  UX70_C0001G0200: polymerase III subunit beta, DNA polymerase III subunit beta protein [K02338; EC 2.7.7.7]
  UX70_C0001G0286: hypothetical protein [K02340; EC 2.7.7.7]
  UX70_C0001G0326: polymerase III subunit delta', DNA polymerase III subunit delta' protein [K02341; EC 2.7.7.7]
  UX70_C0001G0963: polymerase III subunit gamma and tau, DNA polymerase III subunit gamma/tau protein [K02343; EC 2.7.7.7]
  rnhB (UX70_C0001G1047): ribonuclease HII [K03470; EC 3.1.26.4]

The pathway described above: DNA replication - Candidatus Wolfebacteria bacterium GW2011_GWB1_47_1
KEGG pathway pwo03030
Class: Genetic Information Processing > Replication and repair
